1,6-anhydro-N-acetylmuramate degradation in Streptomyces smaragdinus

Class: Amino-sugar metabolism. Proteins placed by automatic annotation (unreviewed entries).

Member: anhydro-N-acetylmuramic acid kinase (EC 2.7.1.170). Genes: anmK (SRB5_19540, A0A7K0CED9)
  1,6-anhydro-N-acetyl-beta-muramate + ATP + H2O = N-acetyl-D-muramate 6-phosphate + ADP + H(+) [RHEA:24952]
